Organism: Oryza brachyantha
Source: MapMan bin assignment (PLAZA 5.0)

Component (4):
- OB10G10050
- OB11G28250
- OB07G10030
- LOC102709946 (probable pyridoxal 5'-phosphate synthase subunit PDX1.1)

Glutaminase component (1):
OB02G12270

MapMan bin: Coenzyme metabolism > pyridoxalphosphate biosynthesis > pyridoxal 5'-phosphate synthase complex
Identifier: 7.7.1
Parent bin: Coenzyme metabolism > pyridoxalphosphate biosynthesis
Child terms with annotated genes: Coenzyme metabolism > pyridoxalphosphate biosynthesis > pyridoxal 5'-phosphate synthase complex > synthase component (4); Coenzyme metabolism > pyridoxalphosphate biosynthesis > pyridoxal 5'-phosphate synthase complex > glutaminase component (1)
